Tricin biosynthesis

Organism: Oryza nivara
Source: Plant Reactome R-ONI-9609573; GO: flavonoid biosynthetic process (GO:0009813)

Inferred computationally, by protein orthology, from the curated rice pathway; names of forms and residue numbers follow that pathway's proteins.

Part of: Secondary metabolism

Steps (the source gives no order; links and order are inferred where one step's product is used by another):

Step 1: Desaturation of Naringenin
Reaction: naringenin + 2OG + O2 -> apigenin + SUCCA + H2O + CO2
Compartment: cytosol
Catalysed by: ONIVA04G00050, flavone synthase activity (EC 1.14.20.5)
Where:
  naringenin = (S)-naringenin
  2OG = 2-oxoglutarate(2-)
  SUCCA = succinate(2-)
Leads to: step 2

Step 2: Conversion of apigenein to luteolin
Reaction: NADPH + apigenin + O2 -> H2O + luteolin + NADP+
Compartment: cytosol
Leads to: step 3

Step 3: Conversion of luteolin to chrysoeriol
Reaction: luteolin + AdoMet -> Chrysoeriol + AdoHcy
Compartment: cytosol
Where:
  AdoMet = S-adenosyl-L-methionine zwitterion
  Chrysoeriol = 4',5,7-trihydroxy-3'-methoxyflavone
  AdoHcy = S-adenosyl-L-homocysteine zwitterion
Leads to: step 4

Step 4: Conversion of chrysoeriol to selgin
Reaction: Chrysoeriol + O2 + NADPH -> H2O + Selgin + NADP+
Compartment: cytosol
Catalysed by: ONIVA10G05010 [endoplasmic reticulum membrane], flavonoid 3'-monooxygenase activity (EC 1.14.14.82)
Where:
  Selgin = 3'-O-methyltricetin
Leads to: step 5

Step 5: Conversion of selgin to tricin
Reaction: Selgin + AdoMet -> Tricin + AdoHcy
Compartment: cytosol
Catalysed by: ONIVA08G03390, obsolete luteolin O-methyltransferase activity (EC 2.1.1.42)
Where:
  Tricin = 3',5'-di-O-methyltricetin

Participating genes (3): ONIVA04G00050, ONIVA08G03390, ONIVA10G05010